C5-Branched dibasic acid metabolism - Mycolicibacterium aubagnense
KEGG pathway maub00660
Organism: Mycolicibacterium aubagnense (Prokaryotes > Bacteria > Actinomycetota > Mycolicibacterium)
Genes are placed on KEGG's reference pathway by orthology. The organism may not use every step.
Only part of this genome's gene assignments is listed here.
Class: Metabolism > Carbohydrate metabolism

[Isoleucine biosynthesis, pyruvate => 2-oxobutanoate (module M00535, partly present)]
Step 1: Pyruvate => (R)-2-Methylmalate. Reaction R07399.
Step 2: (R)-2-Methylmalate <=> 2-Methylmaleate. (R)-2-Methylmalate <=> 2-Methylmaleate + H2O (R03896, EC 4.2.1.35). Catalysed by 3-isopropylmalate/(R)-2-methylmalate dehydratase large subunit: leuC (MAUB_54040); 3-isopropylmalate/(R)-2-methylmalate dehydratase small subunit: leuD (MAUB_54050).
Step 3: 2-Methylmaleate <=> D-erythro-3-Methylmalate. 2-Methylmaleate + H2O <=> D-erythro-3-Methylmalate (R03898, EC 4.2.1.35). Catalysed by 3-isopropylmalate/(R)-2-methylmalate dehydratase large subunit: leuC; 3-isopropylmalate/(R)-2-methylmalate dehydratase small subunit: leuD.
Step 4: D-erythro-3-Methylmalate <=> 2-Oxobutanoate. 2-Oxobutanoate + CO2 + NADH + H+ <=> D-erythro-3-Methylmalate + NAD+ (R00994, EC 1.1.1.85). Catalysed by 3-isopropylmalate dehydrogenase: leuB (MAUB_53880).

[Further reactions]
- Pyruvate => (S)-2-Acetolactate. (S)-2-Acetolactate + CO2 <=> 2 Pyruvate (R00226, EC 2.2.1.6). Catalysed by acetolactate synthase I/II/III large subunit: alsS (MAUB_05480), MAUB_12710, MAUB_21650, ilvB_1 (MAUB_53820), ilvB_2 (MAUB_54880); acetolactate synthase I/III small subunit: ilvH (MAUB_53830).
- (S)-2-Acetolactate => (R)-Acetoin. (S)-2-Acetolactate <=> (R)-Acetoin + CO2 (R02948, EC 4.1.1.5). Catalysed by acetolactate decarboxylase: MAUB_05470.
- Itaconate <=> Itaconyl-CoA. ATP + Itaconate + CoA <=> ADP + Orthophosphate + Itaconyl-CoA (R02404, EC 6.2.1.5). Catalysed by succinyl-CoA synthetase alpha subunit: sucD (MAUB_41450); succinyl-CoA synthetase beta subunit: sucC (MAUB_41440).
- Itaconyl-CoA <=> Itaconate. Succinyl-CoA + Itaconate <=> Succinate + Itaconyl-CoA (R02407, EC 2.8.3.-). Catalysed by itaconate CoA-transferase: MAUB_47390.
- (S)-2-Methylmalate <=> (3S)-Citramalyl-CoA. Succinyl-CoA + (S)-2-Methylmalate <=> Succinate + (3S)-Citramalyl-CoA (R03154, EC 2.8.3.22). Catalysed by itaconate CoA-transferase: MAUB_47390.
